MapMan bin: Lipid metabolism > sphingolipid biosynthesis > serine C-palmitoyltransferase complex > catalytic subunit LCB2
Species: Actinidia chinensis
Database: MapMan bin assignment (PLAZA 5.0)
Identifier: 5.4.1.2
Parent bin: Lipid metabolism > sphingolipid biosynthesis > serine C-palmitoyltransferase complex

Genes assigned to this bin (1):
- Actinidia18320
